A KEGG organism pathway
Organism: Pediococcus acidilactici (Prokaryotes > Bacteria > Bacilli > Pediococcus)
The steps and any description are KEGG's general ones. This genome's genes are matched to them by orthology.

Reaction sequence 1
1. D-Glucose 1-phosphate => dTDP-glucose. dTTP + D-Glucose 1-phosphate <=> Diphosphate + dTDP-glucose (R02328, EC 2.7.7.24). Catalysed by glucose-1-phosphate thymidylyltransferase: A4V11_09675.
2. dTDP-glucose => dTDP-4-oxo-6-deoxy-D-glucose. dTDP-glucose <=> dTDP-4-oxo-6-deoxy-D-glucose + H2O (R06513, EC 4.2.1.46). Catalysed by dTDP-glucose 4,6-dehydratase: A4V11_02465, A4V11_09685.
3. dTDP-4-oxo-6-deoxy-D-glucose <=> dTDP-4-dehydro-beta-L-rhamnose (R06514, EC 5.1.3.13). Catalysed by dTDP-4-dehydrorhamnose 3,5-epimerase: A4V11_09680.
4. dTDP-4-dehydro-beta-L-rhamnose => dTDP-L-rhamnose. dTDP-L-rhamnose + NADP+ <=> dTDP-4-dehydro-beta-L-rhamnose + NADPH + H+ (R02777, EC 1.1.1.133). Catalysed by dTDP-4-dehydrorhamnose reductase: A4V11_09695.

The pathway described above: Polyketide sugar unit biosynthesis - Pediococcus acidilactici
KEGG pathway paci00523
Class: Metabolism > Metabolism of terpenoids and polyketides

Modules complete in this genome
dTDP-L-Rha biosynthesis, Glc-1P => dTDP-L-Rha (M00793)
